Organism: Coniochaeta pulveracea. Proteins placed by automatic annotation (unreviewed entries).

Sub-pathway: CTP from UDP
Step 2 of 2: CTP synthase (glutamine hydrolyzing) (EC 6.3.4.2). Genes: URA7 (DL546_001715, A0A420XWN1)
  UTP + L-glutamine + ATP + H2O = CTP + L-glutamate + ADP + phosphate + 2 H(+) [RHEA:26426]

Pathway: CTP biosynthesis via de novo pathway (pyrimidine metabolism) in Coniochaeta pulveracea.
